Organism: Punica granatum
Source: MapMan bin assignment (PLAZA 5.0)

Genes assigned to this bin (5):
PGR042G1912 PGR042G1440 PGR119G0891 PGR142G0470 PGR119G0372

MapMan bin: Cell cycle organisation > cytokinesis > phragmoplast disassembly > NACK-PQR signalling pathway > MAP-kinase (NRK/MPK)
Identifier: 13.4.4.1.4
Parent bin: Cell cycle organisation > cytokinesis > phragmoplast disassembly > NACK-PQR signalling pathway
